DNA replication in Gordonia oryzae

Class: Genetic information processing. Proteins placed by automatic annotation (unreviewed entries).

Member: ribonucleoside-diphosphate reductase (EC 1.17.4.1). Genes: nrdE (EF294_09830, A0A3N4GT80), nrdF (EF294_09820, A0A3N4HAA9)
  a 2'-deoxyribonucleoside 5'-diphosphate + [thioredoxin]-disulfide + H2O = a ribonucleoside 5'-diphosphate + [thioredoxin]-dithiol [RHEA:23252]
